EMBL GEMs Dolichospermum circinale AWQC310F: Transport, extracellular
Organism: Dolichospermum circinale AWQC310F
22 reactions and 5 genes.
The model file names no subsystems; reactions are grouped by the subsystem or pathway that their identifiers have in BiGG, VMH, KEGG or MetaCyc, so a group may be only a fragment of its pathway.

1. Acetaldehyde reversible transport
   Acetaldehyde [extracellular space] ⇌ Acetaldehyde [cytosol]
   Genes: none (spontaneous)

2. ARGtiDF
   L-Arginine [extracellular space] ⇌ L-Arginine [cytosol]

3. Butyrate transport via proton symport, reversible
   Butyrate (n-C4:0) [extracellular space] + H+ [extracellular space] ⇌ Butyrate (n-C4:0) [cytosol] + H+ [cytosol]

4. Benzoate transport (diffusion)
   Benzoate [extracellular space] ⇌ Benzoate [cytosol]
   Genes: none (spontaneous)

5. Lysine/Cadaverine antiporter
   1,5-Diaminopentane [cytosol] + H+ [extracellular space] + L-Lysine [extracellular space] → H+ [cytosol] + L-Lysine [cytosol] + 1,5-Diaminopentane [extracellular space]

6. CO2 transporter via diffusion
   CO2 [extracellular space] ⇌ CO2 [cytosol]
   Genes: none (spontaneous)

7. Ethanolamine transport via diffusion  extracellular
   Ethanolamine [extracellular space] ⇌ Ethanolamine [cytosol]

8. Glyceraldehyde facilitated diffusion
   D-Glyceraldehyde [extracellular space] ⇌ D-Glyceraldehyde [cytosol]
   Genes: WP_028084632.1

9. Glycerol transport via channel
   Glycerol [cytosol] ⇌ Glycerol [extracellular space]
   Genes: WP_028084632.1

10. Guanine transport
   Guanine [extracellular space] ⇌ Guanine [cytosol]

11. H2O transport via diffusion
   H2O [extracellular space] ⇌ H2O [cytosol]
   Genes: none (spontaneous)

12. H2St
   Hydrogen sulfide [extracellular space] ⇌ Hydrogen sulfide [cytosol]
   Genes: none (spontaneous)

13. Hypoxanthine transport
   Hypoxanthine [extracellular space] ⇌ Hypoxanthine [cytosol]

14. Potassium reversible transport  via proton symport
   H+ [extracellular space] + Potassium [extracellular space] → H+ [cytosol] + Potassium [cytosol]
   Genes: WP_071604777.1

15. Ammonia reversible transport
   Ammonium [extracellular space] ⇌ Ammonium [cytosol]
   Genes: WP_028082305.1 (can also be spontaneous)

16. O2 transport  diffusion
   O2 [extracellular space] ⇌ O2 [cytosol]
   Genes: none (spontaneous)

17. Phosphate reversible transport via symport
   H+ [extracellular space] + Phosphate [extracellular space] ⇌ H+ [cytosol] + Phosphate [cytosol]
   Genes: WP_035367409.1

18. Propionate transport, diffusion
   Propionate (n-C3:0) [extracellular space] → Propionate (n-C3:0) [cytosol]

19. Pyridoxine transport via diffusion
   Pyridoxine [extracellular space] ⇌ Pyridoxine [cytosol]

20. Spermidine transport out via proton antiport
   Spermidine [cytosol] + H+ [extracellular space] → H+ [cytosol] + Spermidine [extracellular space]
   Genes: WP_028085081.1

21. Urea transport via facilitate diffusion
   Urea [extracellular space] ⇌ Urea [cytosol]
   Genes: WP_028084632.1

22. Xanthine reversible transport
   Xanthine [extracellular space] ⇌ Xanthine [cytosol]

Genes: WP_028084632.1, WP_071604777.1, WP_028082305.1, WP_035367409.1, WP_028085081.1